L-proline biosynthesis in Flavobacterium aquariorum

Class: Amino-acid biosynthesis. Proteins placed by automatic annotation (unreviewed entries).

Sub-pathway: L-glutamate 5-semialdehyde from L-glutamate
Step 1 of 2: glutamate 5-kinase (EC 2.7.2.11). Genes: proB (DOS84_03055, A0A2W7TW64)
  L-glutamate + ATP = L-glutamyl 5-phosphate + ADP [RHEA:14877]
Step 2 of 2: glutamate-5-semialdehyde dehydrogenase (EC 1.2.1.41). Genes: proA (DOS84_03045, A0A2W7UAS3)
  L-glutamate 5-semialdehyde + phosphate + NADP(+) = L-glutamyl 5-phosphate + NADPH + H(+) [RHEA:19541]

Sub-pathway: L-proline from L-glutamate 5-semialdehyde
Step 1 of 1: pyrroline-5-carboxylate reductase (EC 1.5.1.2). Genes: proC (DOS84_02235, A0A2W7TY28)
  L-proline + NAD(+) = (S)-1-pyrroline-5-carboxylate + NADH + 2 H(+) [RHEA:14105]
  L-proline + NADP(+) = (S)-1-pyrroline-5-carboxylate + NADPH + 2 H(+) [RHEA:14109]

Not placed at a step:
Other members. Genes: rocD (DOS84_05430, A0A2W7TVJ8)
